Organism: Saccharospirillum mangrovi HK-33, genome GCF_003367315.1 (Gammaproteobacteria); 22 of 27 orthologous groups of one pathway present.

- FimT, Type IV pilus assembly protein FimT or FimU (COG4970): DW349_RS14405 (WP_108123891.1, 183 aa)
- GspC, Type II secretion system/type IV pili GspC/PulC/PilP protein, contains PDZ domain (COG3031): DW349_RS10515 (WP_108125575.1, 300 aa)
- GspD, Type II/type III secretion systems/type IV pilus secretin GspD/PulD/PilQ/YscC/InvG/EscC/HrcC,GspD/ SctC family (COG1450): DW349_RS04505 (WP_108126052.1, 533 aa), DW349_RS10510 (WP_108125574.1, 646 aa)
- GspE, Type II secretion system/type IV pilus assembly ATPase GspE/PulE/PilB (COG2804): DW349_RS04485 (WP_108126056.1, 576 aa), DW349_RS04780 (WP_108126002.1, 562 aa), DW349_RS08765 (WP_108127151.1, 497 aa)
- GspF, Type II secretion system/type IV pilus membrane platform protein GspF/PulF/PilC (COG1459): DW349_RS04480 (WP_198650513.1, 419 aa), DW349_RS04775 (WP_108126003.1, 407 aa), DW349_RS08770 (WP_108127149.1, 403 aa)
- GspL, Type II secretion system/type IV pilus alignment protein GspL/PulL/PilM (COG4972): DW349_RS04525 (WP_108126048.1, 310 aa), DW349_RS14165 (WP_157954396.1, 357 aa)
- GspM, Type II secretion system/type IV pilus alignment protein GspM/PulM/PilN (COG3166): DW349_RS04520 (WP_108126049.1, 205 aa), DW349_RS14160 (WP_157954395.1, 188 aa)
- GspN, Type II secretion system protein GspN/PulN (COG6001): DW349_RS10520 (WP_157954342.1, 268 aa)
- GspO, Type II secretion system/type IV prepilin peptidase GspO/PulO/PilD (COG1989): DW349_RS04770 (WP_108126004.1, 287 aa)
- GspO, Type II secretion system/type IV prepilin peptidase GspO/PulO/PilD (COG2165): DW349_RS03935 (WP_108126234.1, 287 aa), DW349_RS08775 (WP_108127147.1, 150 aa), DW349_RS08785 (WP_108127143.1, 128 aa), DW349_RS17445 (WP_198650535.1, 184 aa), DW349_RS17605 (WP_108126236.1, 172 aa)
- ComE, Type II secretion system/DNA uptake membrane channel ComE/HofQ (COG4796): DW349_RS14145 (WP_108126379.1, 611 aa)
- PulJ, Type II secretion system protein PulJ/XcpW (COG4795): DW349_RS08790 (WP_108127141.1, 234 aa)
- PilO, Type II secretion system/type IV pilus alignment protein PilO (COG3167): DW349_RS14155 (WP_108126381.1, 211 aa)
- FimV, Type IV pilus assembly protein FimV (COG3170): DW349_RS09700 (WP_162824630.1, 805 aa)
- PilA, Type IV pilus major pilin PilA (COG4969): DW349_RS04785 (WP_108126001.1, 153 aa)
- PilE, Type IV pilus minor pilin/pseudopilin PilE (COG4968): DW349_RS14385 (WP_162824647.1, 155 aa)
- PilF, Type IV pilus assembly pilotin PilF, contains TPR repeats (COG3063): DW349_RS02360 (WP_108127259.1, 183 aa), DW349_RS11630 (WP_108125161.1, 257 aa)
- PilJ, PilJ domain of type IV pilus chemoreceptor PilJ (COG6004): DW349_RS15040 (WP_108124006.1, 696 aa)
- PilT, Type IV pilus retraction ATPase PilT/PilU (COG2805): DW349_RS03430 (WP_108126142.1, 344 aa)
- PilV, Type IV pilus minor pilin/pseudopilin PilV (COG4967): DW349_RS03940 (WP_108126235.1, 192 aa), DW349_RS14400 (WP_108123890.1, 146 aa)
- PilW, Type IV pilus minor pilin/pseudopilin PilW (COG4966): DW349_RS14395 (WP_162824648.1, 331 aa)
- PilX, Type IV pilus assembly protein PilX (COG4726): DW349_RS14390 (WP_108123888.1, 222 aa)
Not found in this genome: EpsS (COG6003), GspS (COG6002), PilY1 (COG3419), PilX2 (COG6006), PilY2 (COG6005)

Pathway or system: Type II secretion/Type IV pili.
